A KEGG organism pathway
Organism: Shewanella litorisediminis (Prokaryotes > Bacteria > other Gammaproteobacteria > Shewanella)
Genes are placed on KEGG's reference pathway by orthology. The organism may not use every step.

## Reaction sequence 1
1) L-Leucine <=> 4-Methyl-2-oxopentanoate. L-Leucine + 2-Oxoglutarate <=> 4-Methyl-2-oxopentanoate + L-Glutamate (R01090, EC 2.6.1.42). Catalysed by branched-chain amino acid aminotransferase: JQC75_16965.
2) 4-Methyl-2-oxopentanoate + Enzyme N6-(lipoyl)lysine => [Dihydrolipoyllysine-residue (2-methylpropanoyl)transferase] S-(3-methylbutanoyl)dihydrolipoyllysine. 4-Methyl-2-oxopentanoate + Thiamin diphosphate <=> 3-Methyl-1-hydroxybutyl-ThPP + CO2 (R07601, EC 1.2.4.4). Catalysed by 2-oxoisovalerate dehydrogenase E1 component subunit alpha: JQC75_08530; 2-oxoisovalerate dehydrogenase E1 component subunit beta: JQC75_08535; 2-oxoisovalerate dehydrogenase E1 component: JQC75_14455. Then: 3-Methyl-1-hydroxybutyl-ThPP + Enzyme N6-(lipoyl)lysine <=> [Dihydrolipoyllysine-residue (2-methylpropanoyl)transferase] S-(3-methylbutanoyl)dihydrolipoyllysine + Thiamin diphosphate (R07602, EC 1.2.4.4). Catalysed by 2-oxoisovalerate dehydrogenase E1 component subunit alpha: JQC75_08530; 2-oxoisovalerate dehydrogenase E1 component subunit beta: JQC75_08535; 2-oxoisovalerate dehydrogenase E1 component: JQC75_14455.
3) [Dihydrolipoyllysine-residue (2-methylpropanoyl)transferase] S-(3-methylbutanoyl)dihydrolipoyllysine => 3-Methylbutanoyl-CoA + Enzyme N6-(dihydrolipoyl)lysine. 3-Methylbutanoyl-CoA + Enzyme N6-(dihydrolipoyl)lysine <=> CoA + [Dihydrolipoyllysine-residue (2-methylpropanoyl)transferase] S-(3-methylbutanoyl)dihydrolipoyllysine (R04097, EC 2.3.1.168). Catalysed by 2-oxoisovalerate dehydrogenase E2 component (dihydrolipoyl transacylase): JQC75_08540.
4) Enzyme N6-(dihydrolipoyl)lysine => Enzyme N6-(lipoyl)lysine. Enzyme N6-(dihydrolipoyl)lysine + NAD+ <=> Enzyme N6-(lipoyl)lysine + NADH + H+ (R07618, EC 1.8.1.4). Catalysed by dihydrolipoyl dehydrogenase: lpdA (JQC75_01825).
5) From the product of step 3: 3-Methylbutanoyl-CoA => 3-Methylcrotonyl-CoA. 3-Methylbutanoyl-CoA + FAD <=> 3-Methylcrotonyl-CoA + FADH2 (R04095, EC 1.3.8.4). Catalysed by isovaleryl-CoA dehydrogenase: JQC75_06685.
6) 3-Methylcrotonyl-CoA => 3-Methylglutaconyl-CoA. ATP + 3-Methylcrotonyl-CoA + HCO3- <=> ADP + Orthophosphate + 3-Methylglutaconyl-CoA (R04138, EC 6.4.1.4). Catalysed by 3-methylcrotonyl-CoA carboxylase alpha subunit: JQC75_06670; 3-methylcrotonyl-CoA carboxylase beta subunit: JQC75_06680.
7) 3-Methylglutaconyl-CoA <=> (S)-3-Hydroxy-3-methylglutaryl-CoA. (S)-3-Hydroxy-3-methylglutaryl-CoA <=> 3-Methylglutaconyl-CoA + H2O (R02085, EC 4.2.1.18). Catalysed by methylglutaconyl-CoA hydratase: JQC75_06675.
8) (S)-3-Hydroxy-3-methylglutaryl-CoA => Acetoacetate. (S)-3-Hydroxy-3-methylglutaryl-CoA <=> Acetyl-CoA + Acetoacetate (R01360, EC 4.1.3.4). Catalysed by hydroxymethylglutaryl-CoA lyase: JQC75_06665.

## Further reactions
  L-Leucine <=> 4-Methyl-2-oxopentanoate. L-Leucine + H2O + NAD+ <=> 4-Methyl-2-oxopentanoate + Ammonia + NADH + H+ (R01088, EC 1.4.1.9). Catalysed by leucine dehydrogenase: JQC75_10565.
  3-Methyl-2-oxobutanoic acid + Thiamin diphosphate => 2-Methyl-1-hydroxypropyl-ThPP. 3-Methyl-2-oxobutanoic acid + Thiamin diphosphate <=> 2-Methyl-1-hydroxypropyl-ThPP + CO2 (R07599, EC 1.2.4.4). Catalysed by 2-oxoisovalerate dehydrogenase E1 component subunit alpha: JQC75_08530; 2-oxoisovalerate dehydrogenase E1 component subunit beta: JQC75_08535; 2-oxoisovalerate dehydrogenase E1 component: JQC75_14455.
  2-Methyl-1-hydroxypropyl-ThPP + Enzyme N6-(lipoyl)lysine <=> [Dihydrolipoyllysine-residue (2-methylpropanoyl)transferase] S-(2-methylpropanoyl)dihydrolipoyllysine + Thiamin diphosphate (R07600, EC 1.2.4.4). Catalysed by 2-oxoisovalerate dehydrogenase E1 component subunit alpha: JQC75_08530; 2-oxoisovalerate dehydrogenase E1 component subunit beta: JQC75_08535; 2-oxoisovalerate dehydrogenase E1 component: JQC75_14455.
  (S)-3-Methyl-2-oxopentanoic acid + Thiamin diphosphate => 2-Methyl-1-hydroxybutyl-ThPP. (S)-3-Methyl-2-oxopentanoic acid + Thiamin diphosphate <=> 2-Methyl-1-hydroxybutyl-ThPP + CO2 (R07603, EC 1.2.4.4). Catalysed by 2-oxoisovalerate dehydrogenase E1 component subunit alpha: JQC75_08530; 2-oxoisovalerate dehydrogenase E1 component subunit beta: JQC75_08535; 2-oxoisovalerate dehydrogenase E1 component: JQC75_14455.
  Enzyme N6-(lipoyl)lysine + 2-Methyl-1-hydroxybutyl-ThPP => [Dihydrolipoyllysine-residue (2-methylpropanoyl)transferase] S-(2-methylbutanoyl)dihydrolipoyllysine + Thiamin diphosphate. 2-Methyl-1-hydroxybutyl-ThPP + Enzyme N6-(lipoyl)lysine <=> [Dihydrolipoyllysine-residue (2-methylpropanoyl)transferase] S-(2-methylbutanoyl)dihydrolipoyllysine + Thiamin diphosphate (R07604, EC 1.2.4.4). Catalysed by 2-oxoisovalerate dehydrogenase E1 component subunit alpha: JQC75_08530; 2-oxoisovalerate dehydrogenase E1 component subunit beta: JQC75_08535; 2-oxoisovalerate dehydrogenase E1 component: JQC75_14455.
  [Dihydrolipoyllysine-residue (2-methylpropanoyl)transferase] S-(2-methylbutanoyl)dihydrolipoyllysine => (S)-2-Methylbutanoyl-CoA + Enzyme N6-(dihydrolipoyl)lysine. (S)-2-Methylbutanoyl-CoA + Enzyme N6-(dihydrolipoyl)lysine <=> CoA + [Dihydrolipoyllysine-residue (2-methylpropanoyl)transferase] S-(2-methylbutanoyl)dihydrolipoyllysine (R03174, EC 2.3.1.168). Catalysed by 2-oxoisovalerate dehydrogenase E2 component (dihydrolipoyl transacylase): JQC75_08540.
  2-Methylbut-2-enoyl-CoA => (2S,3S)-3-Hydroxy-2-methylbutanoyl-CoA. (2S,3S)-3-Hydroxy-2-methylbutanoyl-CoA <=> 2-Methylbut-2-enoyl-CoA + H2O (R04204, EC 4.2.1.17). Catalysed by 3-hydroxyacyl-CoA dehydrogenase / enoyl-CoA hydratase / 3-hydroxybutyryl-CoA epimerase: fadJ (JQC75_11105); 3-hydroxyacyl-CoA dehydrogenase / enoyl-CoA hydratase / 3-hydroxybutyryl-CoA epimerase / enoyl-CoA isomerase: fadB (JQC75_00110).
  (2S,3S)-3-Hydroxy-2-methylbutanoyl-CoA <=> 2-Methylacetoacetyl-CoA. (2S,3S)-3-Hydroxy-2-methylbutanoyl-CoA + NAD+ <=> 2-Methylacetoacetyl-CoA + NADH + H+ (R04203, EC 1.1.1.35). Catalysed by 3-hydroxyacyl-CoA dehydrogenase / enoyl-CoA hydratase / 3-hydroxybutyryl-CoA epimerase: fadJ; 3-hydroxyacyl-CoA dehydrogenase / enoyl-CoA hydratase / 3-hydroxybutyryl-CoA epimerase / enoyl-CoA isomerase: fadB.
  2-Methylacetoacetyl-CoA => Propanoyl-CoA + Acetyl-CoA. Propanoyl-CoA + Acetyl-CoA <=> CoA + 2-Methylacetoacetyl-CoA (R00927, EC 2.3.1.16). Catalysed by acetyl-CoA acyltransferase: fadA (JQC75_00105), fadI (JQC75_11110).
  Acetyl-CoA <=> Acetoacetyl-CoA. 2 Acetyl-CoA <=> CoA + Acetoacetyl-CoA (R00238, EC 2.3.1.16, 2.3.1.9). Catalysed by acetyl-CoA C-acetyltransferase: JQC75_06750; acetyl-CoA acyltransferase: fadA, fadI.
  [Dihydrolipoyllysine-residue (2-methylpropanoyl)transferase] S-(2-methylpropanoyl)dihydrolipoyllysine => 2-Methylpropanoyl-CoA + Enzyme N6-(dihydrolipoyl)lysine. 2-Methylpropanoyl-CoA + Enzyme N6-(dihydrolipoyl)lysine <=> CoA + [Dihydrolipoyllysine-residue (2-methylpropanoyl)transferase] S-(2-methylpropanoyl)dihydrolipoyllysine (R02662, EC 2.3.1.168). Catalysed by 2-oxoisovalerate dehydrogenase E2 component (dihydrolipoyl transacylase): JQC75_08540.
  2-Methylprop-2-enoyl-CoA => (S)-3-Hydroxyisobutyryl-CoA. 2-Methylprop-2-enoyl-CoA + H2O <=> (S)-3-Hydroxyisobutyryl-CoA (R04224, EC 4.2.1.17). Catalysed by 3-hydroxyacyl-CoA dehydrogenase / enoyl-CoA hydratase / 3-hydroxybutyryl-CoA epimerase: fadJ; 3-hydroxyacyl-CoA dehydrogenase / enoyl-CoA hydratase / 3-hydroxybutyryl-CoA epimerase / enoyl-CoA isomerase: fadB.
  (S)-3-Hydroxyisobutyrate <=> (S)-Methylmalonate semialdehyde. (S)-3-Hydroxyisobutyrate + NAD+ <=> (S)-Methylmalonate semialdehyde + NADH + H+ (R05066, EC 1.1.1.31). Catalysed by 3-hydroxyisobutyrate dehydrogenase: mmsB (JQC75_06775).
  3-Methylcrotonyl-CoA <=> 3-Hydroxyisovaleryl-CoA. 3-Hydroxyisovaleryl-CoA <=> 3-Methylcrotonyl-CoA + H2O (R04137, EC 4.2.1.17). Catalysed by 3-hydroxyacyl-CoA dehydrogenase / enoyl-CoA hydratase / 3-hydroxybutyryl-CoA epimerase: fadJ; 3-hydroxyacyl-CoA dehydrogenase / enoyl-CoA hydratase / 3-hydroxybutyryl-CoA epimerase / enoyl-CoA isomerase: fadB.
  Acetoacetate <=> Acetoacetyl-CoA. Succinyl-CoA + Acetoacetate <=> Succinate + Acetoacetyl-CoA (R00410, EC 2.8.3.5). Catalysed by 3-oxoacid CoA-transferase subunit A: JQC75_06660; 3-oxoacid CoA-transferase subunit B: JQC75_06655.
  L-Valine <=> 3-Methyl-2-oxobutanoic acid. L-Valine + 2-Oxoglutarate <=> 3-Methyl-2-oxobutanoic acid + L-Glutamate (R01214, EC 2.6.1.42). Catalysed by branched-chain amino acid aminotransferase: JQC75_16965.
  L-Valine <=> 3-Methyl-2-oxobutanoic acid. L-Valine + H2O + NAD+ <=> 3-Methyl-2-oxobutanoic acid + Ammonia + NADH + H+ (R01434, EC 1.4.1.9). Catalysed by leucine dehydrogenase: JQC75_10565.
  2-Methyl-3-oxopropanoate => Propanoyl-CoA. 2-Methyl-3-oxopropanoate + CoA + NAD+ <=> Propanoyl-CoA + CO2 + NADH + H+ (R00922, EC 1.2.1.27). Catalysed by malonate-semialdehyde dehydrogenase (acetylating) / methylmalonate-semialdehyde dehydrogenase: JQC75_06755, JQC75_13815.
  L-Isoleucine <=> (S)-3-Methyl-2-oxopentanoic acid. L-Isoleucine + 2-Oxoglutarate <=> (S)-3-Methyl-2-oxopentanoic acid + L-Glutamate (R02199, EC 2.6.1.42). Catalysed by branched-chain amino acid aminotransferase: JQC75_16965.
  L-3-Aminoisobutanoate <=> (S)-Methylmalonate semialdehyde. L-Alanine + (S)-Methylmalonate semialdehyde <=> Pyruvate + L-3-Aminoisobutanoate (R04187, EC 2.6.1.18). Catalysed by beta-alanine--pyruvate transaminase: JQC75_13810.
  L-3-Aminoisobutanoate <=> (S)-Methylmalonate semialdehyde. L-3-Aminoisobutanoate + 2-Oxoglutarate <=> (S)-Methylmalonate semialdehyde + L-Glutamate (R04188, EC 2.6.1.22). Catalysed by 4-aminobutyrate aminotransferase / (S)-3-amino-2-methylpropionate transaminase / 5-aminovalerate transaminase: gabT (JQC75_13745).

This pathway is Valine, leucine and isoleucine degradation - Shewanella litorisediminis.
KEGG pathway slit00280
Class: Metabolism > Amino acid metabolism

## Modules complete in this genome
  Leucine degradation, leucine => acetoacetate + acetyl-CoA (M00036)
